# Araip.MH65U targets

Organism: Arachis ipaensis
Source: PlantRegMap
Method: promoter motif matches that lie in conserved elements or pass the FunTFBS conservation filter

Targets with a functional binding site (FunTFBS) (432):
Araip.000WR, Araip.00MDP, Araip.05G7M, Araip.05GPN, Araip.0A64E, Araip.0B03Z, Araip.0BY3V, Araip.0DI0L, Araip.0GZ9Y, Araip.0MH49, Araip.0SL9L, Araip.0YB7K, Araip.10BCN, Araip.13WIP, Araip.145IN, Araip.17PIN, Araip.1BW4F, Araip.1G3ZP, Araip.1MS7W, Araip.1NJ65, Araip.1P1MT, Araip.1PX6A, Araip.1V5S9, Araip.1XA3H, Araip.21FMI,
Araip.21P0S, Araip.25AA9, Araip.277V7, Araip.2A8ZS, Araip.2B5R4, Araip.2G17H, Araip.2G3MC, Araip.2GE5T, Araip.2I17C, Araip.2R6ZS, Araip.2U4MN, Araip.2U63X, Araip.2VK2R, Araip.32AS0, Araip.32U31, Araip.35KW5, Araip.368C7, Araip.36VF9, Araip.38EB6, Araip.39I4K, Araip.3FP24, Araip.3GS7S, Araip.3S8F9, Araip.435DT, Araip.45JH8,
Araip.471G5, Araip.47M8G, Araip.47VBZ, Araip.4D681, Araip.4Y2LM, Araip.4Z4XX, Araip.4Z7UA, Araip.4ZH90, Araip.51LK9, Araip.520F8, Araip.534N7, Araip.58ESP, Araip.59E1I, Araip.59PUH, Araip.5AZ2K, Araip.5E6Y7, Araip.5FF6E, Araip.5J2TU, Araip.5J704, Araip.5KN79, Araip.5P7RG, Araip.5TZ98, Araip.5YV6C, Araip.63FSQ, Araip.64E4D,
Araip.64QBQ, Araip.65N5L, Araip.66MK2, Araip.66YDI, Araip.69QRE, Araip.6K2ZY, Araip.6PN0N, Araip.71WMA, Araip.73RIW, Araip.75B5J, Araip.75P5Y, Araip.77C94, Araip.77QU1, Araip.78IC0, Araip.78NBR, Araip.7B8P4, Araip.7C9L6, Araip.7N42P, Araip.7QP65, Araip.7W1NG, Araip.80K4W, Araip.829YS, Araip.82DPQ, Araip.857NG, Araip.87I3V,
Araip.89MY9, Araip.8G34G, Araip.8H2GI, Araip.8H3LV, Araip.8L8QE, Araip.8S6E6, Araip.8WD7X, Araip.8X2JQ, Araip.8YU29, Araip.913KX, Araip.94H7R, Araip.979QS, Araip.97XAF, Araip.98G5D, Araip.99S5V, Araip.9B7I5, Araip.9FD7Y, Araip.9P522, Araip.9R5TW, Araip.9U5IN, Araip.9V46Z, Araip.9X9AL, Araip.A7AX2, Araip.A7H6K, Araip.A8SLN,
Araip.A8Y1N, Araip.AIX1R, Araip.ANU1V, Araip.AR8PA, Araip.AXB52, Araip.B0ISR, Araip.B1U9G, Araip.B2ESJ, Araip.B3TYP, Araip.B4VYR, Araip.B5GI2, Araip.B6USA, Araip.B7FGP, Araip.BC99A, Araip.BG45W, Araip.BHA1Z, Araip.BKS1A, Araip.BZ64T, Araip.C054X, Araip.C0N7L, Araip.C2LD1, Araip.C41UM, Araip.C6CNQ, Araip.C8WKU, Araip.C9ZKH,
Araip.CK1WK, Araip.CSD26, Araip.CV75M, Araip.D83BQ, Araip.D8K5Y, Araip.DL48V, Araip.DM1WM, Araip.DXB8W, Araip.E028Y, Araip.E31CJ, Araip.E6220, Araip.E6Y7U, Araip.EEC58, Araip.EG6E5, Araip.ESP4F, Araip.F836A, Araip.FEJ29, Araip.FI5UZ, Araip.FK11I, Araip.FLM0P, Araip.FN0M9, Araip.FR39D, Araip.FUG09, Araip.G1YTA, Araip.G4PE5,
Araip.G7U46, Araip.G84LS, Araip.G8H3T, Araip.GBB8G, Araip.GEB4W, Araip.GP9U2, Araip.GT6PV, Araip.GVS5J, Araip.GY5BN, Araip.GZ37K, Araip.H5LMW, Araip.H5M7Y, Araip.H5RES, Araip.H5UA4, Araip.H8W0A, Araip.H9IW2, Araip.HGD3E, Araip.HK29J, Araip.HKY3P, Araip.HQU0B, Araip.HUB63, Araip.HX3N0, Araip.I1815, Araip.I2QM4, Araip.I4GZH,
Araip.I4KCL, Araip.I62VJ, Araip.I7QC8, Araip.ID8PQ, Araip.IK3M2, Araip.IL0KC, Araip.ILI3K, Araip.ITE41, Araip.J1DDL, Araip.J39B9, Araip.J3RM3, Araip.J8JRL, Araip.J8YUW, Araip.JG5RP, Araip.JJL2L, Araip.JJW3C, Araip.JK8W3, Araip.JK9KE, Araip.JNW7G, Araip.JS7FE, Araip.JTN8C, Araip.JXN07, Araip.JXQ1K, Araip.K4F61, Araip.K4U0Q,
Araip.K622H, Araip.K6B0A, Araip.K890U, Araip.KBU2Q, Araip.KG8NJ, Araip.KLH55, Araip.KNL8J, Araip.KQP8V, Araip.KS1GL, Araip.KUG1C, Araip.KV06V, Araip.KVV1P, Araip.KX93R, Araip.KXJ7T, Araip.KY3KX, Araip.L3H88, Araip.L4PTI, Araip.L5QLD, Araip.L6R3X, Araip.L9HT2, Araip.LC3XS, Araip.LE14M, Araip.LH5JH, Araip.LL96K, Araip.LPX0J,
Araip.LS3Z2, Araip.LT49G, Araip.LUT95, Araip.LVU9Z, Araip.LW4LX, Araip.M3GRQ, Araip.M5UI9, Araip.M62WK, Araip.M6SSE, Araip.M7RY3, Araip.M9H9S, Araip.MAD23, Araip.MBD3G, Araip.ME04K, Araip.MF1JT, Araip.MKP94, Araip.MKS2J, Araip.MU6N1, Araip.MW2PE, Araip.MXD2U, Araip.MXY7L, Araip.MY99A, Araip.N2CZD, Araip.N2G5P, Araip.N8HHR,
Araip.NA9BC, Araip.NCB88, Araip.NKQ1H, Araip.NLK27, Araip.NNJ4A, Araip.NNT6D, Araip.P1T6C, Araip.P4Q4E, Araip.P5GSM, Araip.PC89C, Araip.PR65P, Araip.PT4G7, Araip.PU5EV, Araip.PZ1BD, Araip.Q1JY0, Araip.Q1XVU, Araip.Q4ECM, Araip.Q5TN5, Araip.Q5YJ3, Araip.Q749D, Araip.QB0G5, Araip.QF21H, Araip.QGU80, Araip.QJS9B, Araip.QKC0U,
Araip.QRE1W, Araip.QRS3P, Araip.QRT3N, Araip.QU30G, Araip.R1QGC, Araip.R2MVZ, Araip.R34A5, Araip.R36GL, Araip.R61BH, Araip.R6I9S, Araip.R6SRV, Araip.RB49F, Araip.RID67, Araip.RKC4S, Araip.RL44H, Araip.RLH6J, Araip.RM65A, Araip.RQN0M, Araip.RWW1V, Araip.RX21A, Araip.S04QV, Araip.S4N03, Araip.S6QYA, Araip.S985N, Araip.SB1US,
Araip.SD1KN, Araip.SFD3C, Araip.SFY2M, Araip.SJW9P, Araip.SL0IV, Araip.ST3FG, Araip.SVY57, Araip.SZ4VC, Araip.T3PT5, Araip.T99DR, Araip.T9GS8, Araip.TB8D8, Araip.TCC2K, Araip.TD5L2, Araip.TE0TX, Araip.TG9X9, Araip.TJ48Q, Araip.TLW99, Araip.TM5WG, Araip.TSC1G, Araip.TTW3S, Araip.TVP4Z, Araip.TYL76, Araip.U14XR, Araip.U15G0,
Araip.U1VAJ, Araip.U29QV, Araip.U2M8L, Araip.U3N24, Araip.U3WWR, Araip.U7ABL, Araip.U7YYH, Araip.UBF68, Araip.UHM0G, Araip.UN40W, Araip.UVA5N, Araip.UX456, Araip.V05JV, Araip.V0EL6, Araip.V21F8, Araip.V37MH, Araip.V3I23, Araip.V4AAD, Araip.V5PXT, Araip.V90TX, Araip.V9I9U, Araip.VB5GM, Araip.VCN0P, Araip.VE6EG, Araip.VG1UA,
Araip.VJP4M, Araip.VL06X, Araip.VQV8F, Araip.VUD15, Araip.VZ8TW, Araip.W1EIB, Araip.W1S90, Araip.W2EJQ, Araip.W2QM3, Araip.W4QF8, Araip.W6JMB, Araip.W6ZNL, Araip.W9LDE, Araip.WCW62, Araip.WG7TH, Araip.WIR2G, Araip.WP8L7, Araip.WQ67S, Araip.WQ6JF, Araip.WUY3S, Araip.WVU2E, Araip.X0CYU, Araip.X2670, Araip.X2AQN, Araip.X2VEU,
Araip.X44PT, Araip.X4NGL, Araip.X58QR, Araip.X62SY, Araip.X6HEP, Araip.X6HKJ, Araip.XAB60, Araip.XHB2P, Araip.XJ0Z4, Araip.XJM6P, Araip.XK3E2, Araip.XM188, Araip.XZ287, Araip.Y51YY, Araip.Y5APX, Araip.YA1SW, Araip.YKN38, Araip.YL5BM, Araip.YS3X1, Araip.Z1BSJ, Araip.Z1ECP, Araip.Z2A7C, Araip.Z5UFX, Araip.Z6IM5, Araip.ZDT79,
Araip.ZG4AW, Araip.ZLC7F, Araip.ZMB5P, Araip.ZPW0R, Araip.ZV710, Araip.ZX61H, Araip.ZZ07E

Targets with a motif in a conserved element (1199):
Araip.001AN Araip.0060U Araip.007QB Araip.01FEX Araip.01GAL Araip.024P3 Araip.02BZC Araip.02LQ0 Araip.03Q00 Araip.03SFR Araip.03WTF Araip.054KN Araip.05VR1 Araip.06WA5 Araip.07QVC Araip.08Z17 Araip.09B71 Araip.09LNU Araip.09U9X Araip.0AN9G Araip.0B1Y9 Araip.0BF56 Araip.0C3W7 Araip.0E20A Araip.0F5DZ
Araip.0GJ3A Araip.0H7AK Araip.0IV4X Araip.0L6CE Araip.0P107 Araip.0QT26 Araip.0RR55 Araip.0U8TC Araip.0W88B Araip.0WD88 Araip.0WQ3I Araip.0X7ZE Araip.0Y0MB Araip.0Y3SS Araip.0Y9WP Araip.10Z28 Araip.11TYZ Araip.12BUQ Araip.12HCH Araip.12IR2 Araip.13BMY Araip.13K29 Araip.14HQ9 Araip.155L3 Araip.156Q8
Araip.15EF2 Araip.15K52 Araip.160V1 Araip.1626V Araip.183TE Araip.1897A Araip.18PWY Araip.19KXY Araip.1AT57 Araip.1C20S Araip.1CM43 Araip.1D0VV Araip.1E908 Araip.1G88E Araip.1J1QP Araip.1K1BT Araip.1LN4P Araip.1ML5Q Araip.1Q8PX Araip.1R43P Araip.1S998 Araip.1US6C Araip.1Y0FU Araip.1ZZ8Q Araip.20KB9
Araip.213X4 Araip.217TR Araip.21REB Araip.21SG0 Araip.23JXT Araip.245TL Araip.24HPG Araip.25B03 Araip.25XYW Araip.266E4 Araip.26UZY Araip.290GK Araip.29731 Araip.29FD2 Araip.2A4VP Araip.2A729 Araip.2A9YP Araip.2BE6W Araip.2BU9K Araip.2C4GY Araip.2EU3C Araip.2F9YY Araip.2G0E8 Araip.2G3QP Araip.2IF8M
Araip.2IL47 Araip.2JL1R Araip.2KC4D Araip.2LX3X Araip.2M20Z Araip.2R3IJ Araip.2R8F4 Araip.2SE5Z Araip.2U0H9 Araip.2U77P Araip.2WV30 Araip.2Y7I4 Araip.2Z1C1 Araip.2Z47W Araip.30SVG Araip.31H00 Araip.32VY0 Araip.35A20 Araip.36FG9 Araip.36J4Y Araip.36RIF Araip.37H3E Araip.38C3W Araip.38HH3 Araip.38LZ0
Araip.3C7F6 Araip.3L97Z Araip.3MN07 Araip.3NN3F Araip.3Q92W Araip.3S82F Araip.3V1UN Araip.40I1A Araip.40NG2 Araip.41G2G Araip.428N7 Araip.438XR Araip.43DCR Araip.43N61 Araip.43P31 Araip.444ZW Araip.44DMF Araip.451UD Araip.452AM Araip.456FU Araip.45M2I Araip.46QJW Araip.47BVW Araip.486ZT Araip.48T01
Araip.49M9V Araip.49X50 Araip.4CP33 Araip.4D2JT Araip.4E61M Araip.4E7WJ Araip.4ET1M Araip.4EU78 Araip.4F069 Araip.4F3WA Araip.4H12E Araip.4I67D Araip.4J570 Araip.4J7U0 Araip.4M085 Araip.4M43Y Araip.4N4X1 Araip.4NC09 Araip.4R4C1 Araip.4S8L2 Araip.4V3JQ Araip.4X4MZ Araip.4X5QN Araip.4Y8RE Araip.4Z07Z
Araip.5012K Araip.50ZWA Araip.51F0M Araip.53MMF Araip.543RJ Araip.54J25 Araip.54KHI Araip.554QA Araip.55MN4 Araip.55WJR Araip.560IW Araip.562HR Araip.568TN Araip.56PXP Araip.57U0F Araip.5819I Araip.59L2B Araip.59YFT Araip.5CH0R Araip.5D7EK Araip.5FU91 Araip.5H547 Araip.5HA3E Araip.5HD1T Araip.5HU0M
Araip.5K5XF Araip.5M853 Araip.5MC2N Araip.5N6PD Araip.5Q91Q Araip.5S0ML Araip.5SE4P Araip.5T3IN Araip.5XH6P Araip.607JH Araip.60J6B Araip.60R67 Araip.60W7X Araip.611RV Araip.618IQ Araip.61HR0 Araip.61T02 Araip.62RBM Araip.64JV0 Araip.64KFX Araip.64YIE Araip.659LA Araip.65AHE Araip.65H6H Araip.65ILZ
Araip.66S40 Araip.674KL Araip.67QKV Araip.6811R Araip.69F5Y Araip.69UD7 Araip.6A4TW Araip.6A58T Araip.6AS3G Araip.6BB3M Araip.6D36H Araip.6E05I Araip.6E3GQ Araip.6FE68 Araip.6FH8T Araip.6IE3Z Araip.6IR1T Araip.6K2AJ Araip.6M76J Araip.6PA6C Araip.6PB4K Araip.6S3DY Araip.6VR42 Araip.6X1MS Araip.6ZF0E
Araip.6ZY89 Araip.700JM Araip.704CD Araip.73KNR Araip.741WX Araip.74F08 Araip.74S1F Araip.74VLD Araip.750HF Araip.75CSJ Araip.75JSE Araip.75R05 Araip.7695D Araip.76H2I Araip.77UV5 Araip.77XJD Araip.7B62E Araip.7C9NC Araip.7DI11 Araip.7I55R Araip.7J8JT Araip.7J9JU Araip.7K9N2 Araip.7N70L Araip.7NH1K
Araip.7P43X Araip.7P7D7 Araip.7R9ES Araip.7S8I3 Araip.7SW2Q Araip.7TI78 Araip.7W420 Araip.7WV1U Araip.7X70M Araip.7YJ6V Araip.7Z5GC Araip.8074I Araip.807VL Araip.80FFF Araip.80PBD Araip.81IM1 Araip.81P3X Araip.81Q5V Araip.837R3 Araip.83BUE Araip.843IW Araip.84WZ8 Araip.86AI0 Araip.88WV2 Araip.8AW0A
Araip.8E005 Araip.8E3V3 Araip.8F6W2 Araip.8G6TI Araip.8GS8Y Araip.8GW84 Araip.8H2JA Araip.8HX4H Araip.8J1NS Araip.8J6CU Araip.8JP1D Araip.8L8DB Araip.8N6HZ Araip.8QE72 Araip.8QP1N Araip.8SD3F Araip.8T0TC Araip.8T5XX Araip.8U7AE Araip.8UK7H Araip.908FR Araip.90BCU Araip.915DL Araip.91QWE Araip.92EUJ
Araip.9353U Araip.93JWP Araip.95AUD Araip.95PC4 Araip.95Z6M Araip.965E5 Araip.96IDH Araip.975R6 Araip.978UR Araip.97J70 Araip.980T3 Araip.984Y3 Araip.98N5S Araip.99MVS Araip.99N3X Araip.9A02E Araip.9AL7Z Araip.9AX2L Araip.9B59M Araip.9D6D7 Araip.9F8HU Araip.9H5ME Araip.9J8TJ Araip.9JG3Y Araip.9JX5T
Araip.9LU3E Araip.9M0VE Araip.9M3H2 Araip.9M4C5 Araip.9M8JL Araip.9NQ1F Araip.9PA7U Araip.9PT7E Araip.9Q80L Araip.9RU7M Araip.9S80S Araip.9VV1K Araip.9W0QH Araip.9W9E2 Araip.9WL53 Araip.9X99T Araip.9ZI1I Araip.A0AXY Araip.A11BW Araip.A1KWI Araip.A1U57 Araip.A1X3Q Araip.A23N6 Araip.A24H4 Araip.A2UWQ
Araip.A50XN Araip.A515G Araip.A58ZT Araip.A5Z2M Araip.A64JD Araip.A64V4 Araip.A6QXE Araip.A7MMQ Araip.A8SPT Araip.A9H3K Araip.AB6K1 Araip.AC5UQ Araip.AC9PH Araip.AEB78 Araip.AJ99C Araip.AL63T Araip.APP5N Araip.AQ014 Araip.AQ92H Araip.ARS4V Araip.AS3YV Araip.AV277 Araip.AWX8Y Araip.B0N45 Araip.B1MAT
Araip.B2L2C Araip.B373N Araip.B3L5C Araip.B4571 Araip.B4PWA Araip.B5K62 Araip.B5ME0 Araip.B5WG1 Araip.B7FVT Araip.B7X9J Araip.B845V Araip.B8DGY Araip.B9QVL Araip.BAI0J Araip.BB8VK Araip.BF05V Araip.BG7WZ Araip.BH7A1 Araip.BIL3Y Araip.BJU74 Araip.BL33W Araip.BNZ9Z Araip.BP6MA Araip.BQJ1F Araip.BR51T
Araip.BR64V Araip.BSL13 Araip.BVD0S Araip.BVG6R Araip.BW3PB Araip.C16FL Araip.C1VZN Araip.C23HG Araip.C397D Araip.C3PGN Araip.C3VF2 Araip.C57SI Araip.C6G0D Araip.C70HN Araip.C7JYE Araip.C7XEG Araip.C9TAU Araip.CBT0Y Araip.CE9BB Araip.CF54H Araip.CF810 Araip.CFU6K Araip.CIA8W Araip.CJH9T Araip.CK179
Araip.CKW1T Araip.CL09E Araip.CM6IQ Araip.CM89P Araip.CMK02 Araip.CNS24 Araip.CRY2M Araip.CW9LC Araip.CW9M8 Araip.CWJ8Y Araip.CXB00 Araip.CXD1I Araip.CYD8C Araip.D1B6K Araip.D1KMK Araip.D1KQ3 Araip.D1U7M Araip.D2YEW Araip.D6RPU Araip.D6XCT Araip.D8KG2 Araip.D8QXZ Araip.D8U3T Araip.D8XCD Araip.D92AK
Araip.D9BED Araip.DA59X Araip.DAE1A Araip.DAG84 Araip.DHZ75 Araip.DI0VR Araip.DJ3AR Araip.DJ6EE Araip.DK9DJ Araip.DL0AE Araip.DM145 Araip.DM29G Araip.DS3RW Araip.DT0G1 Araip.DTX6D Araip.DXU98 Araip.DZ2SG Araip.E03TZ Araip.E1YJ7 Araip.E23GM Araip.E24Q0 Araip.E29KU Araip.E2PG2 Araip.E3728 Araip.E3VCI
Araip.E4DEU Araip.E58R7 Araip.E5CFM Araip.E5CV0 Araip.E5JAV Araip.E5PIG Araip.E7N05 Araip.E7P04 Araip.E7R80 Araip.E9XAH Araip.E9ZVN Araip.EB7GH Araip.EF3JI Araip.EKZ7I Araip.EN37W Araip.EN8LS Araip.EPG9T Araip.ER0HK Araip.ETF0W Araip.EUM2S Araip.EZ6WD Araip.F05V5 Araip.F0NH9 Araip.F18V2 Araip.F1QDC
Araip.F24C4 Araip.F25RI Araip.F37EX Araip.F3MGN Araip.F3YQ6 Araip.F4CVW Araip.F4E59 Araip.F50TT Araip.F5Q5T Araip.F5QUZ Araip.F5VA5 Araip.F5ZQ4 Araip.F68SJ Araip.F6D4M Araip.F6G6S Araip.F8I62 Araip.F92FW Araip.F92P4 Araip.F98WF Araip.FB3GC Araip.FB3KF Araip.FCS28 Araip.FD6AI Araip.FDN2A Araip.FE9D6
Araip.FFK4T Araip.FFR9F Araip.FGD4N Araip.FH7E9 Araip.FHU1K Araip.FK103 Araip.FNA76 Araip.FPJ1M Araip.FQZ5N Araip.FSR01 Araip.FSZ22 Araip.FU62S Araip.FV7JG Araip.FW7GM Araip.FW7VB Araip.FX3RX Araip.G03XU Araip.G0GUG Araip.G0Q9N Araip.G1GMX Araip.G1ISM Araip.G2FC5 Araip.G2G14 Araip.G33UP Araip.G3PD3
Araip.G5SR2 Araip.G6AMH Araip.G7Z10 Araip.G8F4I Araip.G9X29 Araip.G9XAZ Araip.G9XMB Araip.GB1UZ Araip.GC64A Araip.GCJ0X Araip.GGJ75 Araip.GGM4B Araip.GGP20 Araip.GHD8H Araip.GHK6Z Araip.GHX2S Araip.GI3ES Araip.GI4GB Araip.GK5ZX Araip.GKA2M Araip.GL0XQ Araip.GL3YV Araip.GMJ7H Araip.GND3E Araip.GNJ03
Araip.GQL9T Araip.GTX28 Araip.GUE86 Araip.GVF6Q Araip.GX2KE Araip.GY0P0 Araip.GZ79T Araip.H09FU Araip.H1XWC Araip.H2B2B Araip.H2VQG Araip.H32PL Araip.H3PA0 Araip.H48MB Araip.H4AQC Araip.H5I9V Araip.H63VP Araip.H6DM4 Araip.H87IF Araip.H8DD9 Araip.H8FLS Araip.H8LGQ Araip.H8PD8 Araip.H9MP3 Araip.H9PHT
Araip.H9ZQS Araip.HCG04 Araip.HCG81 Araip.HD6HE Araip.HDJ4D Araip.HFG0I Araip.HHC55 Araip.HI36M Araip.HIF1W Araip.HIP50 Araip.HQJ14 Araip.HT0UB Araip.HVI5H Araip.HWR4Z Araip.HZM02 Araip.I0RG1 Araip.I2MCD Araip.I3S7Y Araip.I5637 Araip.I7WTL Araip.I85WR Araip.I8VD8 Araip.IAC4F Araip.IBG9E Araip.IDJ8V
Araip.IHW4T Araip.II1EI Araip.II40B Araip.IL4K8 Araip.ILM7Y Araip.IM1EJ Araip.IML8N Araip.IP2E4 Araip.IP2RD Araip.IR16C Araip.IS8T3 Araip.IV0J9 Araip.IVP6L Araip.IZ27R Araip.IZ69Y Araip.J0010 Araip.J06IE Araip.J0Y2H Araip.J123M Araip.J2TT7 Araip.J51D9 Araip.J54X0 Araip.J57WK Araip.J5SXF Araip.J64GZ
Araip.J6B0X Araip.J7KW7 Araip.J8WL7 Araip.J9WH5 Araip.J9YV5 Araip.JB3H0 Araip.JBD8B Araip.JEN04 Araip.JFK7U Araip.JG79U Araip.JH5EH Araip.JJ8XP Araip.JM3RT Araip.JP61Y Araip.JP75C Araip.JPM6V Araip.JQ4TL Araip.JRQ56 Araip.JTV7J Araip.JU295 Araip.JWL7L Araip.JY0EG Araip.K0ECG Araip.K0UPW Araip.K0USX
Araip.K1MSZ Araip.K34KC Araip.K5IQ5 Araip.K62H2 Araip.K79DU Araip.K8KF4 Araip.K8MF5 Araip.KA626 Araip.KB8Y3 Araip.KBA16 Araip.KDH9N Araip.KFE0V Araip.KG5ET Araip.KH29R Araip.KHE52 Araip.KKB7D Araip.KL5K9 Araip.KL8XY Araip.KLZ0I Araip.KR02V Araip.KRU21 Araip.KS3PS Araip.KU4XK Araip.KUX8J Araip.KW99G
Araip.KW9IW Araip.KWY9B Araip.KWZ75 Araip.KX5RC Araip.L0F41 Araip.L0UD1 Araip.L0Y1W Araip.L1PEE Araip.L1T1H Araip.L1TDI Araip.L1W7A Araip.L2A6C Araip.L2RNJ Araip.L3CVT Araip.L3J2U Araip.L3XDM Araip.L434T Araip.L4FI7 Araip.L5ERK Araip.L5G41 Araip.L5UFI Araip.L7GWC Araip.L85CE Araip.L8PML Araip.L8Z1N
Araip.L9LJC Araip.L9WSM Araip.LC7HI Araip.LF0TY Araip.LGC2Q Araip.LGF04 Araip.LGP57 Araip.LHP98 Araip.LJ0WC Araip.LN2YF Araip.LNG41 Araip.LNU3H Araip.LP961 Araip.LQ35J Araip.LQZ6P Araip.LS12P Araip.LTB3A Araip.LUT50 Araip.LUZ5E Araip.LV1T4 Araip.LVP0T Araip.LVV0R Araip.LW1G4 Araip.LW83W Araip.LZ2EM
Araip.LZ3BL Araip.LZ3ZJ Araip.M0N7G Araip.M0W9F Araip.M15ST Araip.M1B8E Araip.M1J6C Araip.M2G3P Araip.M2HVA Araip.M2PIY Araip.M32YC Araip.M3BQV Araip.M4UMJ Araip.M5XI9 Araip.M6JV5 Araip.MC2EM Araip.MIQ0Q Araip.MK3DD Araip.MLW7G Araip.MMA9E Araip.MS6UX Araip.MVL6W Araip.MWB9H Araip.N1KVL Araip.N272T
Araip.N38KY Araip.N48H8 Araip.N54GH Araip.N5FE3 Araip.N6NWC Araip.N6QX9 Araip.N7P6W Araip.N8EGT Araip.N8G27 Araip.N9KRJ Araip.NCE8R Araip.ND5LY Araip.NE2RI Araip.NH848 Araip.NI2BS Araip.NIV96 Araip.NJS1U Araip.NK0VD Araip.NP0MM Araip.NP1ZI Araip.NR5VL Araip.NR6HP Araip.NVY07 Araip.NW0WD Araip.NW5QC
Araip.NX83U Araip.NY7WK Araip.P152R Araip.P1SQD Araip.P2BEY Araip.P2WD5 Araip.P3BCU Araip.P3GYJ Araip.P3PE9 Araip.P3T9T Araip.P4BU2 Araip.P53QL Araip.P6XMU Araip.P70A2 Araip.P7GLW Araip.P7WZJ Araip.P87L9 Araip.P89J0 Araip.P8SM1 Araip.P95A6 Araip.P9JZA Araip.PCB11 Araip.PE5QA Araip.PF4UF Araip.PF6UI
Araip.PF9BE Araip.PFR0R Araip.PG7W4 Araip.PGJ1K Araip.PGL49 Araip.PGY1X Araip.PIB6G Araip.PK50H Araip.PK9UC Araip.PKK04 Araip.PKN8E Araip.PM7B4 Araip.PMF1S Araip.PNR1L Araip.PUP5G Araip.PV72A Araip.PVK8S Araip.PW1FZ Araip.PY57V Araip.Q0ACF Araip.Q1NLX Araip.Q1UQI Araip.Q2F4W Araip.Q2NZW Araip.Q523R
Araip.Q5L8G Araip.Q75U4 Araip.Q806M Araip.Q887A Araip.Q8L4F Araip.Q9TXX Araip.QE9ZU Araip.QJ34P Araip.QJL2A Araip.QK1BG Araip.QKB7K Araip.QL5HT Araip.QN6BT Araip.QQ9AR Araip.QT426 Araip.QU1CY Araip.QUV60 Araip.QW087 Araip.QY1I3 Araip.QZ7KK Araip.R0KMB Araip.R1BCW Araip.R1ZXJ Araip.R4ECT Araip.R54U3
Araip.R5FYB Araip.R5H3D Araip.R5VF3 Araip.R6E21 Araip.R6SL8 Araip.R70ID Araip.R7K2T Araip.R8J7P Araip.R8M5X Araip.R8SCL Araip.RAS20 Araip.RB18C Araip.RB7C2 Araip.RBN7C Araip.RD9MC Araip.RE7WG Araip.RET87 Araip.RFA35 Araip.RFU5U Araip.RH7P8 Araip.RIA4E Araip.RJ1BI Araip.RLF0N Araip.RP0ET Araip.RP4NC
Araip.RR1YI Araip.RR7BI Araip.RRM92 Araip.RRZ48 Araip.RV6IE Araip.RV7D0 Araip.RXY4E Araip.RYB1C Araip.S08DG Araip.S0YZI Araip.S2R64 Araip.S32DX Araip.S32V5 Araip.S3EH1 Araip.S4R2R Araip.S5Q3A Araip.S5XMZ Araip.S8GNH Araip.S8H7F Araip.S8IHV Araip.S8L52 Araip.S8SNJ Araip.SB8SB Araip.SBC61 Araip.SG870
Araip.SH9B1 Araip.SHT3U Araip.SN095 Araip.SRP5E Araip.SW2WM Araip.SW658 Araip.SXR6S Araip.T0P1U Araip.T1644 Araip.T2GTU Araip.T32GT Araip.T3L7M Araip.T41UH Araip.T47GF Araip.T484U Araip.T4YPX Araip.T656T Araip.T6WQQ Araip.T7DB7 Araip.T7V48 Araip.T7YS7 Araip.T8U1E Araip.T90L8 Araip.T9TY3 Araip.TCS5T
Araip.TH8CG Araip.TKQ3Z Araip.TLL5M Araip.TLQ46 Araip.TM8D8 Araip.TN1HS Araip.TPJ9B Araip.TQ173 Araip.TQ3UR Araip.TQN5A Araip.TRR5D Araip.TSN1E Araip.TUQ2Y Araip.TUV2T Araip.TW0D4 Araip.TW7PL Araip.TY4ZB Araip.TYP6R Araip.U04P1 Araip.U0DE7 Araip.U0GR3 Araip.U0RGK Araip.U0SG0 Araip.U3PCH Araip.U4S4B
Araip.U5SDE Araip.U701X Araip.U7YWR Araip.UA932 Araip.UAJ2D Araip.UB4NA Araip.UJ98C Araip.UK6L4 Araip.UKG53 Araip.UMP2F Araip.UN6YJ Araip.UP2U4 Araip.UR5EQ Araip.UT1GL Araip.UV61I Araip.UW3VD Araip.UWI6X Araip.UX0IY Araip.UZ67R Araip.V03QF Araip.V0G3S Araip.V0S9Z Araip.V1X37 Araip.V29F9 Araip.V2PZ0
Araip.V2YLR Araip.V2ZM1 Araip.V3GZS Araip.V4DDW Araip.V4I5J Araip.V57W5 Araip.V5D91 Araip.V5KI5 Araip.V5VAM Araip.V6HZQ Araip.V6X3Y Araip.V7HEJ Araip.V805U Araip.V8EYC Araip.V8K0J Araip.V9ZNY Araip.VAZ0T Araip.VB40Y Araip.VFW02 Araip.VH3UM Araip.VHE1B Araip.VJB81 Araip.VM0AW Araip.VP89G Araip.VRE44
Araip.VTT1P Araip.VV59Z Araip.VVJ9F Araip.VW462 Araip.VW4GT Araip.VZ3CT Araip.W0J2L Araip.W0KEM Araip.W0R6D Araip.W1INL Araip.W2ENF Araip.W32UK Araip.W3BZX Araip.W3EAY Araip.W3HRA Araip.W3RGE Araip.W43MJ Araip.W48PV Araip.W5ZI5 Araip.W69TP Araip.W6ZVI Araip.W8189 Araip.W9EY0 Araip.WAG44 Araip.WD0AG
Araip.WHD06 Araip.WHL9Y Araip.WM59G Araip.WMV74 Araip.WPE0Z Araip.WR84Y Araip.WV71B Araip.WVH6X Araip.WW0EW Araip.WW3XM Araip.WWE5Q Araip.WYT35 Araip.WZG9Z Araip.X17SE Araip.X1YIB Araip.X20UM Araip.X3830 Araip.X3J23 Araip.X4BWJ Araip.X4N9F Araip.X599V Araip.X5FWF Araip.X69LT Araip.X6TNY Araip.X7LJN
Araip.X7Z10 Araip.X9PEU Araip.X9ZVN Araip.XB2RF Araip.XB73L Araip.XEB47 Araip.XF159 Araip.XGT9F Araip.XH7GR Araip.XIC7H Araip.XNS39 Araip.XP707 Araip.XPE0S Araip.XS0LX Araip.XSE9C Araip.XSW4F Araip.XT8ZN Araip.XTW2R Araip.XU8SC Araip.XW90E Araip.XWH99 Araip.XX1LT Araip.XZE7W Araip.XZG3N Araip.Y1DIL
Araip.Y2RPP Araip.Y3LT4 Araip.Y6133 Araip.Y6EQR Araip.Y6W0P Araip.Y6Y6Q Araip.Y8BCN Araip.Y8JCL Araip.Y99NT Araip.Y9YGK Araip.YBA9X Araip.YBY9J Araip.YF1BG Araip.YH2FD Araip.YI4D6 Araip.YK09Y Araip.YKA6D Araip.YLS1F Araip.YN0S2 Araip.YN5F9 Araip.YN7KH Araip.YPF2X Araip.YPK5N Araip.YTI2L Araip.YTW8M
Araip.YU7BP Araip.YY1WQ Araip.YYX61 Araip.YZ3PK Araip.YZI83 Araip.Z05ZQ Araip.Z0LKW Araip.Z0NYN Araip.Z0YP1 Araip.Z17SR Araip.Z35UT Araip.Z37FU Araip.Z39NZ Araip.Z3KJR Araip.Z436N Araip.Z47KN Araip.Z50CZ Araip.Z54HF Araip.Z5AWA Araip.Z5FIW Araip.Z60CR Araip.Z6BHD Araip.Z6S2H Araip.Z6T03 Araip.Z7EJ7
Araip.Z8MC4 Araip.Z8XHF Araip.ZB233 Araip.ZD01C Araip.ZDE30 Araip.ZGK4D Araip.ZH461 Araip.ZHF3G Araip.ZI6SJ Araip.ZJ3VZ Araip.ZJ6WL Araip.ZJN98 Araip.ZKH0K Araip.ZL4W1 Araip.ZLD63 Araip.ZM8I6 Araip.ZMG0J Araip.ZP0K9 Araip.ZR2PW Araip.ZSM5V Araip.ZV06F Araip.ZWD56 Araip.ZYL4Z Araip.ZZ5S6
